Pathway: Biosynthesis of various plant secondary metabolites - Marinobacter nanhaiticus
KEGG pathway mnk00999
Organism: Marinobacter nanhaiticus (Prokaryotes > Bacteria > other Gammaproteobacteria > Marinobacter)
The steps and any description are KEGG's general ones. This genome's genes are matched to them by orthology.
Only part of this genome's gene assignments is listed here.
Class: Metabolism > Biosynthesis of other secondary metabolites

Reactions:
- L-Methionine => S-Adenosyl-L-methionine. Orthophosphate + Diphosphate + S-Adenosyl-L-methionine <=> ATP + L-Methionine + H2O (R00177, EC 2.5.1.6). Catalysed by S-adenosylmethionine synthetase: metK (RE428_37540).
- 3-Dehydroshikimate => 3,5-Dehydroshikimate. 3-Dehydroshikimate + NADP+ <=> 3,5-Dehydroshikimate + NADPH + H+ (R12885, EC 1.1.1.25). Catalysed by shikimate dehydrogenase: aroE (RE428_00190).
